MapMan bin: Protein modification > phosphorylation > TKL protein kinase superfamily > protein kinase (LysM)
Species: Solanum lycopersicum
Database: MapMan bin assignment (MapMan store resource 539)
Identifier: 18.4.1.21
Parent bin: Protein modification > phosphorylation > TKL protein kinase superfamily

Genes assigned to this bin (16):
- LYK10 (LysM receptor-like kinase 10)
- Lyk9 (LysM receptor-like kinase 9)
- Lyk3 (LysM receptor-like kinase 3)
- Solyc02g089900
- Solyc02g081050
- Solyc12g089020
- Solyc06g069610
- Solyc09g083200
- LOC101249551 (lysM domain receptor-like kinase 3)
- LOC101249988 (lysM domain receptor-like kinase 4)
- Lyk2 (LysM receptor-like kinase 2)
- Lyk7 (LysM domain receptor-like kinase 7)
- Solyc02g081040
- LYK1 (LysM receptor-like kinase)
- Lyk13 (LysM receptor-like kinase 13)
- Solyc06g075030
